O-Antigen nucleotide sugar biosynthesis - Schizophyllum commune
KEGG pathway scm00541
Organism: Schizophyllum commune (Eukaryotes > Fungi > Basidiomycetes > Agaricomycetes)
Projected from a reference pathway through KEGG orthologs, so not all of it need apply to this organism.
Class: Metabolism > Glycan biosynthesis and metabolism

## GDP-L-Fuc biosynthesis, GDP-Man => GDP-L-Fuc (module M01016, complete in this genome)
Step 1: GDP-mannose => GDP-4-dehydro-6-deoxy-D-mannose. GDP-mannose <=> GDP-4-dehydro-6-deoxy-D-mannose + H2O (R00888, EC 4.2.1.47). Catalysed by GDPmannose 4,6-dehydratase: SCHCODRAFT_02628332 (SCHCO_02628332).
Step 2: GDP-4-dehydro-6-deoxy-D-mannose => GDP-L-fucose. GDP-L-fucose + NADP+ <=> GDP-4-dehydro-6-deoxy-D-mannose + NADPH + H+ (R05692, EC 1.1.1.271). Catalysed by GDP-L-fucose synthase: SCHCODRAFT_02628322 (SCHCO_02628322).

## Further reactions
  UDP-glucose => UDP-glucuronate. UDP-glucose + H2O + 2 NAD+ <=> UDP-glucuronate + 2 NADH + 2 H+ (R00286, EC 1.1.1.22). Catalysed by UDPglucose 6-dehydrogenase: SCHCODRAFT_02628120 (SCHCO_02628120).
  D-Mannose 1-phosphate <=> GDP-mannose. GTP + D-Mannose 1-phosphate <=> Diphosphate + GDP-mannose (R00885, EC 2.7.7.13). Catalysed by mannose-1-phosphate guanylyltransferase: SCHCODRAFT_02567361 (SCHCO_02567361).
  Ferricytochrome b5 => Ferrocytochrome b5. NADH + 2 Ferricytochrome b5 <=> NAD+ + 2 Ferrocytochrome b5 + H+ (R00100, EC 1.6.2.2). Catalysed by cytochrome-b5 reductase: SCHCODRAFT_02610074 (SCHCO_02610074), SCHCODRAFT_02613396 (SCHCO_02613396), SCHCODRAFT_02613420 (SCHCO_02613420), SCHCODRAFT_02613444 (SCHCO_02613444), SCHCODRAFT_02613466 (SCHCO_02613466), SCHCODRAFT_02613481 (SCHCO_02613481), SCHCODRAFT_072344 (SCHCO_072344).
  D-Glucose 1-phosphate <=> UDP-glucose. UTP + D-Glucose 1-phosphate <=> Diphosphate + UDP-glucose (R00289, EC 2.7.7.9). Catalysed by UTP--glucose-1-phosphate uridylyltransferase: SCHCODRAFT_02509686 (SCHCO_02509686), SCHCODRAFT_02635040 (SCHCO_02635040).
  N-Acetyl-alpha-D-glucosamine 1-phosphate => UDP-N-acetyl-alpha-D-glucosamine. UTP + N-Acetyl-alpha-D-glucosamine 1-phosphate <=> Diphosphate + UDP-N-acetyl-alpha-D-glucosamine (R00416, EC 2.7.7.23). Catalysed by UDP-N-acetylglucosamine/UDP-N-acetylgalactosamine diphosphorylase: SCHCODRAFT_02684219 (SCHCO_02684219).

## Modules complete in this genome
  GDP-L-Fuc biosynthesis, GDP-Man => GDP-L-Fuc (M01016)
